L-proline biosynthesis in Flavobacterium cheniae

Class: Amino-acid biosynthesis. Proteins placed by automatic annotation (unreviewed entries).

Sub-pathway: L-proline from L-glutamate 5-semialdehyde
Step 1 of 1: pyrroline-5-carboxylate reductase (EC 1.5.1.2). Genes: proC (IP97_01310, A0A562KJS5)
  L-proline + NADP(+) = (S)-1-pyrroline-5-carboxylate + NADPH + 2 H(+) [RHEA:14109]
  L-proline + NAD(+) = (S)-1-pyrroline-5-carboxylate + NADH + 2 H(+) [RHEA:14105]

Not placed at a step:
Other members. Genes: IP97_01937 (A0A562KEY1)
